MapMan bin: RNA processing > pre-mRNA splicing > U2-type-intron-specific major spliceosome > U1 small nuclear ribonucleoprotein particle (snRNP) > protein factor (U1C)
Species: Fragaria vesca
Database: MapMan bin assignment (PLAZA 5.0)
Identifier: 16.2.1.1.3
Parent bin: RNA processing > pre-mRNA splicing > U2-type-intron-specific major spliceosome > U1 small nuclear ribonucleoprotein particle (snRNP)

Genes assigned to this bin (1):
- FvH4_2g24650
